# Phytohormone action > signalling peptides > NCRP (non-cysteine-rich-peptide) category > IMA/FEP-peptide activity > IMA/FEP precursor polypeptide

Organism: Lupinus albus
Source: MapMan bin assignment (PLAZA 5.0)

Genes assigned to this bin (3):
- Lalb_Chr08g0234921
- Lalb_Chr13g0302171
- Lalb_Chr08g0234931

Identifier: 11.10.1.11.1
Parent bin: Phytohormone action > signalling peptides > NCRP (non-cysteine-rich-peptide) category > IMA/FEP-peptide activity
